Pathway: Arginine biosynthesis - Bombus vancouverensis nearcticus
KEGG pathway bvan00220
Organism: Bombus vancouverensis nearcticus (Eukaryotes > Animals > Insects > Hymenoptera)
Projected from a reference pathway through KEGG orthologs, so not all of it need apply to this organism.
Class: Metabolism > Amino acid metabolism

Ornithine-ammonia cycle (module M00978, partly present):
1) Ammonia => L-Glutamine. ATP + L-Glutamate + Ammonia <=> ADP + Orthophosphate + L-Glutamine (R00253, EC 6.3.1.2). Catalysed by glutamine synthetase: Gs2 (117163411).
2) L-Glutamine => Carbamoyl phosphate. 2 ATP + L-Glutamine + HCO3- + H2O <=> 2 ADP + Orthophosphate + L-Glutamate + Carbamoyl phosphate (R00575, EC 6.3.5.5). Catalysed by carbamoyl-phosphate synthase / aspartate carbamoyltransferase / dihydroorotase: rudimentary (117154750).
3) Carbamoyl phosphate => L-Citrulline. Reaction R01398. No gene is listed for this step.
4) L-Citrulline => N-(L-Arginino)succinate. ATP + L-Citrulline + L-Aspartate <=> AMP + Diphosphate + N-(L-Arginino)succinate (R01954, EC 6.3.4.5). Catalysed by argininosuccinate synthase: Ass (117153926).
5) N-(L-Arginino)succinate => L-Arginine. N-(L-Arginino)succinate <=> Fumarate + L-Arginine (R01086, EC 4.3.2.1). Catalysed by argininosuccinate lyase: Argl (117160602).
6) L-Arginine => CO2 + Ammonia. Reaction R13308. No gene is listed for this step.

Further reactions:
* N-Acetylornithine => L-Ornithine. N-Acetylornithine + H2O <=> Acetate + L-Ornithine (R00669, EC 3.5.1.14). Catalysed by aminoacylase: 117154557.
* L-Arginine => L-Ornithine + Urea. L-Arginine + H2O <=> L-Ornithine + Urea (R00551, EC 3.5.3.1). Catalysed by arginase: arg (117156123).
* L-Glutamate <=> Ammonia. L-Glutamate + NAD+ + H2O <=> 2-Oxoglutarate + Ammonia + NADH + H+ (R00243, EC 1.4.1.3). Catalysed by glutamate dehydrogenase (NAD(P)+): Gdh (117155006).
* L-Glutamate <=> Ammonia. L-Glutamate + NADP+ + H2O <=> 2-Oxoglutarate + Ammonia + NADPH + H+ (R00248, EC 1.4.1.3). Catalysed by glutamate dehydrogenase (NAD(P)+): Gdh.
* L-Arginine <=> L-Citrulline. 2 L-Arginine + 4 Oxygen + 3 NADPH + 3 H+ <=> 2 Nitric oxide + 2 L-Citrulline + 3 NADP+ + 4 H2O (R00557, EC 1.14.13.39). Catalysed by nitric-oxide synthase, brain: Nos (117165749).
* L-Glutamine => Ammonia. L-Glutamine + H2O <=> L-Glutamate + Ammonia (R00256, EC 3.5.1.2, 6.3.5.5). Catalysed by glutaminase: GLS (117154940); carbamoyl-phosphate synthase / aspartate carbamoyltransferase / dihydroorotase: rudimentary.
* 2-Oxoglutarate => L-Glutamate. L-Alanine + 2-Oxoglutarate <=> Pyruvate + L-Glutamate (R00258, EC 2.6.1.2). Catalysed by alanine transaminase: 117161188.
* 2-Oxoglutarate => L-Glutamate. L-Aspartate + 2-Oxoglutarate <=> Oxaloacetate + L-Glutamate (R00355, EC 2.6.1.1). Catalysed by aspartate aminotransferase, cytoplasmic: Got1 (117157292); aspartate aminotransferase, mitochondrial: Got2 (117164079).

Compounds on the reference map, across all species:
CO2; Ammonia; L-Glutamate; 2-Oxoglutarate; L-Aspartate; L-Arginine; L-Glutamine; L-Ornithine; Urea; Fumarate; Carbamoyl phosphate; L-Citrulline; N-Acetylornithine; N-Acetyl-L-glutamate; Urea-1-carboxylate; N-Acetyl-L-glutamate 5-semialdehyde; N-(L-Arginino)succinate; N-Acetyl-L-glutamate 5-phosphate; N-Acetyl-L-citrulline; LysW-L-glutamate; LysW-L-glutamyl 5-phosphate; LysW-L-glutamate 5-semialdehyde; LysW-L-ornithine

Related pathways:
* Citrate cycle (TCA cycle); Pyrimidine metabolism; Alanine, aspartate and glutamate metabolism; Arginine and proline metabolism; D-Amino acid metabolism; Nitrogen metabolism
